AGORA2 Spirosoma linguale DSM 74: Vitamin B12 metabolism
Organism: Spirosoma linguale DSM 74
12 reactions and 9 genes.

1. Cobinamide adenyltransferase, EC 2.5.1.17
   ATP + Cobinamide + H+ <=> Adenosyl cobinamide + triphosphate(5-)  (cytosol)

2. Adenosyl cobinamide kinase, EC 2.7.1.156
   Adenosyl cobinamide + ATP => Adenosyl cobinamide phosphate + ADP + H+  (cytosol)
   Genes: g.1845.peg.635

3. Adenosyl cobinamide phosphate guanyltransferase, EC 2.7.1.156
   Adenosyl cobinamide phosphate + GTP + H+ => Adenosine-GDP-cobinamide + Diphosphate  (cytosol)

4. Adenosylcobalamin 5-phosphate synthase, EC 3.1.3.73
   Adenosine-GDP-cobinamide + N1-(alpha-D-ribosyl)-5,6-dimethylbenzimidazole => Adenosylcobalamin + GMP + H+  (cytosol)

5. Adenosyl cobinamide kinase (GTP), EC 2.7.1.156
   Adenosyl cobinamide + GTP => Adenosyl cobinamide phosphate + GDP + H+  (cytosol)
   Genes: g.1845.peg.635

6. Oxygen Independent coproporphyrinogen-III oxidase, EC 1.3.99.22
   2 S-Adenosyl-L-methionine + Coproporphyrinogen III => 2 CO2 + 2 5-Deoxyadenosine + 2 L-methionine + Protoporphyrinogen IX  (cytosol)
   Genes: g.1845.peg.2458

7. cob(II)yrinic acid a,c-diamide reductase, EC 1.16.8.1
   2 Cob(II)yrinate a,c diamide + NADH => 2 Cob(I)yrinate a,c diamide + H+ + NAD+  (cytosol)
   Genes: 504472.5.peg.1035

8. cob(I)yrinic acid a,c-diamide adenosyltransferase, EC 2.5.1.17
   ATP + Cob(I)yrinate a,c diamide + H+ => Adenosyl cobyrinate diamide + triphosphate(5-)  (cytosol)
   Genes: 504472.7.1096_31.peg

9. alpha-ribazole 5-phosphate phosphatase, EC 3.1.3.-
   N1-(5-Phospho-alpha-D-ribosyl)-5,6-dimethylbenzimidazole + H2O => phosphate + N1-(alpha-D-ribosyl)-5,6-dimethylbenzimidazole  (cytosol)

10. S adenosyl L methionine uroporphyrinogen III C methyltransferase
   S-Adenosyl-L-methionine + Uroporphyrinogen III <=> S-Adenosyl-L-homocysteine + H+ + Precorrin 1  (cytosol)
   Genes: g.1845.peg.1328 or g.1845.peg.4779

11. S adenosyl L methionine precorrin 1 C methyltransferase
   S-Adenosyl-L-methionine + Precorrin 1 <=> S-Adenosyl-L-homocysteine + dihydrosirohydrochlorin  (cytosol)
   Genes: g.1845.peg.4779 or g.1845.peg.1328

12. sirohydrochlorin dehydrogenase (NAD), EC 1.3.1.76, 2.1.1.107
   dihydrosirohydrochlorin + NAD+ => H+ + NADH + sirohydrochlorin  (cytosol)
   Genes: 504472.7.2055_2.peg or 504472.7.485_1.peg or 504472.7.5389_2.peg

Genes: g.1845.peg.635, g.1845.peg.2458, 504472.7.1096_31.peg, 504472.5.peg.1035, g.1845.peg.4779, g.1845.peg.1328, 504472.7.2055_2.peg, 504472.7.485_1.peg, 504472.7.5389_2.peg